Myo-inositol degradation into D-glucuronate in Crypturellus soui

Class: Polyol metabolism. Proteins placed by automatic annotation (unreviewed entries).

Sub-pathway: D-glucuronate from myo-inositol
Step 1 of 1: inositol oxygenase (EC 1.13.99.1). Genes: Miox (CRYSOU_R01435, A0A7K4KEV6)
  myo-inositol + O2 = D-glucuronate + H2O + H(+) [RHEA:23696]
